A/V-type ATP synthase in Candidatus Micrarchaeota archaeon

Genome GCA_021654395.1 (Other_Archaea); 7 of 8 orthologous groups present.

- NtpA, Archaeal/vacuolar-type H+-ATPase catalytic subunit A/Vma1 (COG1155; EC 7.1.2.2): ARM1_0403 (BCS90946.1, 584 aa)
- NtpB, Archaeal/vacuolar-type H+-ATPase subunit B/Vma2 (COG1156; EC 7.1.2.2): ARM1_0404 (BCS90947.1, 457 aa)
- NtpI, Archaeal/vacuolar-type H+-ATPase subunit I/STV1 (COG1269; EC 7.1.2.2): ARM1_0398 (BCS90941.1, 641 aa)
- NtpE, Archaeal/vacuolar-type H+-ATPase subunit E/Vma4 (COG1390; EC 7.1.2.2): ARM1_0400 (BCS90943.1, 199 aa)
- NtpD, Archaeal/vacuolar-type H+-ATPase subunit D/Vma8 (COG1394; EC 7.1.2.2): ARM1_0405 (BCS90948.1, 205 aa)
- NtpF, Archaeal/vacuolar-type H+-ATPase subunit F/Vma7 (COG1436; EC 7.1.2.2): ARM1_0402 (BCS90945.1, 110 aa)
- NtpC, Archaeal/vacuolar-type H+-ATPase subunit C/Vma6 (COG1527; EC 7.1.2.2): ARM1_0401 (BCS90944.1, 340 aa)
Not found in this genome: NtpH (COG2811)
